Malonyl-CoA biosynthesis in Vibrio aerogenes CECT 7868

Class: Lipid metabolism. Proteins placed by automatic annotation (unreviewed entries).

Sub-pathway: malonyl-CoA from acetyl-CoA
Step 1 of 1: biotin carboxylase (EC 6.3.4.14). Genes: accC (VA7868_01939, A0A1M5YRR6)
  N(6)-biotinyl-L-lysyl-[protein] + hydrogencarbonate + ATP = N(6)-carboxybiotinyl-L-lysyl-[protein] + ADP + phosphate + H(+) [RHEA:13501]
Step 1 of 1: acetyl-CoA carboxytransferase (EC 2.1.3.15). Genes: accA (VA7868_00717, A0A1M5WFJ6), accD (VA7868_04047, A0A1M6CM48)
  N(6)-carboxybiotinyl-L-lysyl-[protein] + acetyl-CoA = N(6)-biotinyl-L-lysyl-[protein] + malonyl-CoA [RHEA:54728]
